One subsystem of EMBL GEMs Nitratifractor salsuginis DSM 16511, a genome-scale metabolic model of Nitratifractor salsuginis DSM 16511: 3 reactions and 2 genes.
The model file names no subsystems; reactions are grouped by the subsystem or pathway that their identifiers have in BiGG, VMH, KEGG or MetaCyc, so a group may be only a fragment of its pathway.

- CTP + H+ + H2O -> Ammonium + UTP in the cytosol. DCTP deaminase (EC 3.5.4.13), encoded by WP_013554929.1.
- H+ + IDP + Phosphoenolpyruvate -> ITP + Pyruvate in the cytosol. Pyruvate kinase(5) (EC 2.7.1.40), encoded by WP_013554842.1.
- ITP + Uridine -> H+ + IDP + UMP in the cytosol. Uridine kinase (ITP:Uridine) (EC 2.7.1.48), no gene assigned.

Subsystem: Pyrimidine metabolism